Lysine biosynthesis in unclassified Prevotella (metagenomic species pangenome msp_0894)
Subsystem of Gut microbiome atlas model msp_0894, a genome-scale metabolic model of unclassified Prevotella (metagenomic species pangenome msp_0894). It holds 13 reactions.
The model file names no subsystems; reactions are grouped by the subsystem or pathway that their identifiers have in BiGG, VMH, KEGG or MetaCyc, so a group may be only a fragment of its pathway.

1. N6-Acetyl-LL-2,6-diaminoheptanedioate amidohydrolase (rxn01972), EC 3.5.1.47
   H2O + N-acetyl-LL-2,6-diaminopimelate -> Acetate + LL-2,6-Diaminopimelate  (cytosol)

2. LL-2,6-Diaminoheptanedioate 2-epimerase (rxn01974), EC 5.1.1.7
   LL-2,6-Diaminopimelate <-> meso-2,6-Diaminopimelate  (cytosol)

3. meso-2,6-Diaminoheptanedioate carboxy-lyase (rxn00313), EC 4.1.1.20
   H+ + meso-2,6-Diaminopimelate -> CO2 + L-Lysine  (cytosol)

4. N6-(L-1,3-Dicarboxypropyl)-L-lysine:NAD+ oxidoreductase (rxn00510), EC 1.5.1.7
   NADH + 2-Oxoglutarate + L-Lysine + H+ -> H2O + NAD + Saccharopine  (cytosol)

5. meso-2,6-diaminoheptanedioate:NADP+ oxidoreductase (deaminating) (rxn01991), EC 1.4.1.16
   H2O + NADP + meso-2,6-Diaminopimelate <-> NADPH + NH3 + H+ + L-2-Amino-6-oxopimelate  (cytosol)

6. UDP-N-acetylmuramoyl-L-alanyl-D-glutamate:meso-2,6- (rxn02011), EC 6.3.2.13
   ATP + meso-2,6-Diaminopimelate + UDP-N-acetylmuramoyl-L-alanyl-D-glutamate -> ADP + Phosphate + H+ + UDP-N-acetylmuramoyl-L-alanyl-D-gamma-glutamyl-meso-2-6-diaminopimelate  (cytosol)

7. UDP-N-acetylmuramoyl-L-alanyl-D-glutamyl-meso-2,6- (rxn03164), EC 6.3.2.10, 6.3.2.15
   ATP + Ala-Ala + UDP-N-acetylmuramoyl-L-alanyl-D-gamma-glutamyl-meso-2-6-diaminopimelate -> ADP + Phosphate + H+ + UDP-N-acetylmuramoyl-L-alanyl-D-glutamyl-6-carboxy-L-lysyl-D-alanyl- D-alanine  (cytosol)

8. LL-2,6-diaminoheptanedioate:2-oxoglutarate aminotransferase (rxn07441), EC 2.6.1.83
   2-Oxoglutarate + LL-2,6-Diaminopimelate -> H2O + L-Glutamate + H+ + tetrahydrodipicolinate  (cytosol)

9. Acetyl-L,L-diaminopimelate aminotransferase (rxn03086), EC 2.6.1.-
   2-Oxoglutarate + N-acetyl-LL-2,6-diaminopimelate <-> L-Glutamate + L-2-Acetamido-6-oxopimelate  (cytosol)

10. N-Succinyl-L-2,6-diaminoheptanedioate:2-ocoglytarate (rxn03087), EC 2.6.1.17
   2-Oxoglutarate + N-Succinyl-L-2,6-diaminopimelate <-> L-Glutamate + N-Succinyl-L-2-amino-6-oxopimelate  (cytosol)

11. Acetyl-CoA:L-2,3,4,5-tetrahydrodipicolinate N2-acetyltransferase (rxn03030), EC 2.3.1.89
   H2O + Acetyl-CoA + tetrahydrodipicolinate <-> CoA + L-2-Acetamido-6-oxopimelate  (cytosol)

12. 2,3,4,5-Tetrahydrodipicolinate:NAD+ oxidoreductase (rxn02928), EC 1.3.1.26
   NAD + tetrahydrodipicolinate <-> NADH + H+ + Dihydrodipicolinate  (cytosol)

13. 2,3,4,5-Tetrahydrodipicolinate:NADP+ oxidoreductase (rxn02929), EC 1.3.1.26
   NADP + tetrahydrodipicolinate <-> NADPH + H+ + Dihydrodipicolinate  (cytosol)